AGORA2 Intestinimonas butyriciproducens ERR1022450: Aminosugar metabolism
Organism: Intestinimonas butyriciproducens ERR1022450
13 reactions and 18 genes.
Reactions are grouped by the subsystem they have in other AGORA2 strains.

reaction | equation | compartment | EC | gene rule | PMID
ACNML: N-Acetylneuraminate lyase | N-acetylneuraminate → N-acetyl-D-mannosamine + Pyruvate | cytoplasm | 4.1.3.3 | ERR1022450.contigs.RAST.CDS.1166 | -
UAG2EMA: UDP-N-acetyl-D-glucosamine 2-epimerase (Hydrolysis) | Water + UDP-N-acetyl-alpha-D-glucosamine(2-) ⇌ N-acetyl-D-mannosamine + proton + UDP | cytoplasm | 3.2.1.183, 5.1.3.14, 5.1.3.7 | ERR1022450.contigs.RAST.CDS.3847 or ERR1022450.contigs.RAST.CDS.3796 | -
AHEXASE3: Hexosaminidase | N,N-diacetylchitobiose + Water ⇌ 2 N-acetyl-D-glucosamine | cytoplasm | 3.2.1.52 | ERR1022450.contigs.RAST.CDS.586 or ERR1022450.contigs.RAST.CDS.1109 | -
AMANAPEr: N-acetylmannosamine 6-phosphate epimerase | N-acetyl-D-mannosamine 6-phosphate(2-) ⇌ N-acetyl-D-glucosamine 6-phosphate(2-) | cytoplasm | 5.1.3.9 | ERR1022450.contigs.RAST.CDS.1169 | -
AGDC: N-Acetylglucosamine-6-Phosphate Deacetylase | N-acetyl-D-glucosamine 6-phosphate(2-) + Water → Acetate + D-Glucosamine 6-phosphate | cytoplasm | 3.5.1.25 | ERR1022450.contigs.RAST.CDS.219 | -
G6PDA: Glucosamine-6-Phosphate Deaminase | D-Glucosamine 6-phosphate + Water → D-Fructose 6-phosphate + Ammonium | cytoplasm | 3.5.99.6 | ERR1022450.contigs.RAST.CDS.1165 or ERR1022450.contigs.RAST.CDS.773 or ERR1022450.contigs.RAST.CDS.222 | -
GF6PTA: Glutamine-Fructose-6-Phosphate Transaminase | D-Fructose 6-phosphate + L-glutamine → D-Glucosamine 6-phosphate + L-glutamate | cytoplasm | 2.6.1.16 | ERR1022450.contigs.RAST.CDS.3601 | -
UAGDP: UDP-N-Acetylglucosamine Diphosphorylase | N-Acetyl-D-glucosamine 1-phosphate + proton + UTP → Diphosphate + UDP-N-acetyl-alpha-D-glucosamine(2-) | cytoplasm | 2.7.7.23 | ERR1022450.contigs.RAST.CDS.255 and ERR1022450.contigs.RAST.CDS.255 | -
UAG2E: UDP-N-acetylglucosamine 2-epimerase | UDP-N-acetyl-alpha-D-glucosamine(2-) ⇌ UDP-N-acetyl-D-mannosamine | cytoplasm | 5.1.3.14 | ERR1022450.contigs.RAST.CDS.3847 or ERR1022450.contigs.RAST.CDS.3796 | -
UACMAMAT: beta-1,4-N-acetylmannosaminyltransferase | UDP-N-acetyl-D-mannosamine + Undecaprenyl diphospho N-acetyl-glucosamine ⇌ N-Acetyl-beta-D-mannosaminyl-1,4-N-acetyl-D- glucosaminyldiphosphoundecaprenol + proton + UDP | cytoplasm | 2.4.1.187 | ERR1022450.contigs.RAST.CDS.407 | -
UAG4E: UDP-N-Acetylglucosamine 4-Epimerase | UDP-N-acetyl-alpha-D-glucosamine(2-) ⇌ UDP-N-acetyl-D-galactosamine(2-) | cytoplasm | 5.1.3.7 | ERR1022450.contigs.RAST.CDS.3233 or ERR1022450.contigs.RAST.CDS.1744 | -
UAGCVT_r: UDP-N-acetylglucosamine 1-carboxyvinyltransferase (EC 2.5.1.7) | Phosphoenolpyruvate + UDP-N-acetyl-alpha-D-glucosamine(2-) ⇌ hydrogenphosphate + UDP-N-acetyl-3-O-(1-carboxyvinyl)-D-glucosamine | cytoplasm | 2.5.1.7 | ERR1022450.contigs.RAST.CDS.3028 or ERR1022450.contigs.RAST.CDS.1020 | -
UDPGALM: UDPgalactopyranose mutase | UDP-D-galactose(2-) → UDP-D-galacto-1,4-furanose | cytoplasm | 5.4.99.9 | ERR1022450.contigs.RAST.CDS.2014 | -